Pathway: RNA degradation - Bartonella australis
KEGG pathway baus03018
Organism: Bartonella australis (Prokaryotes > Bacteria > Alphaproteobacteria > Bartonella)
The steps and any description are KEGG's general ones. This genome's genes are matched to them by orthology.
Class: Genetic Information Processing > Folding, sorting and degradation

The correct processing, quality control and turnover of cellular RNA molecules are critical to many aspects in the expression of genetic information. In eukaryotes, two major pathways of mRNA decay exist and both pathways are initiated by poly(A) shortening of the mRNA. In the 5' to 3' pathway, this is followed by decapping which then permits the 5' to 3' exonucleolytic degradation of transcripts. In the 3' to 5' pathway, the exosome, a large multisubunit complex, plays a key role. The exosome exists in archaeal cells, too. In bacteria, endoribonuclease E, a key enzyme involved in RNA decay and processing, organizes a protein complex called degradosome. RNase E or R interacts with the phosphate-dependent exoribonuclease polynucleotide phosphorylase, DEAD-box helicases, and additional factors in the RNA-degrading complex.

Genes:
invA (BAnh1_02920): dinucleoside polyphosphate hydrolase [K08311; EC 3.6.1.-]
rne (BAnh1_06700): ribonuclease E [K08300; EC 3.1.26.12]
eno (BAnh1_04960): enolase [K01689; EC 4.2.1.11]
pnp (BAnh1_01390): polynucleotide phosphorylase/polyadenylase [K00962; EC 2.7.7.8]
rhlE (BAnh1_07980): ATP-dependent RNA helicase RhlE [K11927; EC 5.6.2.7]
vacB (BAnh1_06150): exoribonuclease [K12573; EC 3.1.13.1]
rho (BAnh1_12910): transcription termination factor Rho [K03628]
BAnh1_06780: hypothetical protein [K12574; EC 3.1.-.-]
dnaK (BAnh1_00710): molecular chaperone DnaK [K04043]
groEL (BAnh1_10450): chaperonin GroEL [K04077; EC 5.6.1.7]
hfq (BAnh1_05800): host factor-I protein [K03666]
ppk (BAnh1_07240): polyphosphate kinase [K00937; EC 2.7.4.1]
pcnB (BAnh1_08930): poly(A) polymerase [K00970; EC 2.7.7.19]
